# Chromatin organisation > histone chaperone activities > FACT histone chaperone complex > component SPT16

Organism: Oryza sativa ssp. indica
Source: MapMan bin assignment (PLAZA 5.0)

Genes assigned to this bin (3):
- OsR498G0408082700.01
- OsR498G0816046700.01
- OsR498G1221506100.01

Identifier: 12.2.2.1
Parent bin: Chromatin organisation > histone chaperone activities > FACT histone chaperone complex
